Organism: Amphiplicatus metriothermophilus. Proteins placed by automatic annotation (unreviewed entries).

Sub-pathway: menaquinol from 1,4-dihydroxy-2-naphthoate
Step 2 of 2: demethylmenaquinone methyltransferase (EC 2.1.1.163); 2-methoxy-6-polyprenyl-1,4-benzoquinol methylase (EC 2.1.1.201). Genes: ubiE (SAMN06297382_0651, A0A239PKP8)
  a 2-demethylmenaquinol + S-adenosyl-L-methionine = a menaquinol + S-adenosyl-L-homocysteine + H(+) [RHEA:42640]
  a 2-methoxy-6-(all-trans-polyprenyl)benzene-1,4-diol + S-adenosyl-L-methionine = a 5-methoxy-2-methyl-3-(all-trans-polyprenyl)benzene-1,4-diol + S-adenosyl-L-homocysteine + H(+) [RHEA:28286]

Pathway: menaquinone biosynthesis (quinol/quinone metabolism) in Amphiplicatus metriothermophilus.
